AMP biosynthesis via de novo pathway in Cellulomonas fimi

Class: Purine metabolism. Proteins placed by automatic annotation (unreviewed entries).

Sub-pathway: AMP from IMP
Step 1 of 2: adenylosuccinate synthase (EC 6.3.4.4). Genes: purA (HIR71_05505, A0A7Y0LXL0)
  IMP + L-aspartate + GTP = N(6)-(1,2-dicarboxyethyl)-AMP + GDP + phosphate + 2 H(+) [RHEA:15753]
Step 2 of 2: adenylosuccinate lyase (EC 4.3.2.2). Genes: purB (HIR71_07265, A0A7Y0LZ12)
  (2S)-2-[5-amino-1-(5-phospho-beta-D-ribosyl)imidazole-4-carboxamido]succinate = 5-amino-1-(5-phospho-beta-D-ribosyl)imidazole-4-carboxamide + fumarate [RHEA:23920]
  N(6)-(1,2-dicarboxyethyl)-AMP = fumarate + AMP [RHEA:16853]
